EMBL GEMs Corynebacterium urealyticum DSM 7109: Alternate Carbon Metabolism
Organism: Corynebacterium urealyticum DSM 7109
38 reactions and 23 genes.
The model file names no subsystems; reactions are grouped by the subsystem or pathway that their identifiers have in BiGG, VMH, KEGG or MetaCyc, so a group may be only a fragment of its pathway.

reaction | equation | compartment | EC | gene rule | PMID
AGDC: N-acetylglucosamine-6-phosphate deacetylase | N-Acetyl-D-glucosamine 6-phosphate + H2O → Acetate + D-Glucosamine 6-phosphate | cytosol | 3.5.1.25 | - | -
G6PDA: Glucosamine-6-phosphate deaminase | D-Glucosamine 6-phosphate + H2O → D-Fructose 6-phosphate + Ammonium | cytosol | 3.5.99.6 | nagB | -
MAN6PI: Mannose-6-phosphate isomerase | D-Mannose 6-phosphate ⇌ D-Fructose 6-phosphate | cytosol | 5.3.1.8 | manA | -
ALCD1: Alcohol dehydrogenase (methanol) | Methanol + Nicotinamide adenine dinucleotide ⇌ Formaldehyde + H+ + Nicotinamide adenine dinucleotide - reduced | cytosol | 1.1.1.244 | CKV82_RS06680 | -
ALDD3y: Aldehyde dehydrogenase (propanal, NADP) | H2O + Nicotinamide adenine dinucleotide phosphate + Propanal → 2 H+ + Nicotinamide adenine dinucleotide phosphate - reduced + Propionate (n-C3:0) | cytosol | - | exaC | -
ACCOAL: Acetate-CoA ligase (ADP-forming) | ATP + Coenzyme A + Propionate (n-C3:0) → ADP + Phosphate + Propanoyl-CoA | cytosol | 6.2.1.13 | - | -
PPCSCT: Propanoyl-CoA: succinate CoA-transferase | Propanoyl-CoA + Succinate → Propionate (n-C3:0) + Succinyl-CoA | cytosol | 2.8.3.1 | CKV82_RS05290 | -
OCOAT2r: 3-oxoacid CoA-transferase (Succinyl-CoA: 3-methylbutanoate) | Succinyl-CoA + 3-Methylbutanoic acid ⇌ Succinate + Isovaleryl-CoA | cytosol | - | - | -
VOR1b: 4-methyl-2-oxopentaoate dehydrogenase (ferredoxin) | 4-Methyl-2-oxopentanoate + Coenzyme A + Ferredoxin (oxidized form 4:2) ⇌ CO2 + H+ + Isovaleryl-CoA + Ferredoxin (reduced form 4:2) | cytosol | - | - | -
CYTDH: Cytidine hydrolase | Cytidine + H2O → Cytosine + D-Ribose | cytosol | 3.2.2.8 | CKV82_RS07270 | -
RBK: Ribokinase | ATP + D-Ribose → ADP + H+ + Alpha-D-Ribose 5-phosphate | cytosol | 2.7.1.15 | CKV82_RS07265 | -
DRBK: Deoxyribokinase | ATP + Deoxyribose → 2-Deoxy-D-ribose 5-phosphate + ADP + H+ | cytosol | 2.7.1.15 | CKV82_RS07265 | -
DRPA: Deoxyribose-phosphate aldolase | 2-Deoxy-D-ribose 5-phosphate → Acetaldehyde + Glyceraldehyde 3-phosphate | cytosol | 4.1.2.4 | WP_012359473.1 | -
ALDD2x: Aldehyde dehydrogenase (acetaldehyde, NAD) | Acetaldehyde + H2O + Nicotinamide adenine dinucleotide → Acetate + 2 H+ + Nicotinamide adenine dinucleotide - reduced | cytosol | 1.2.1.5 | exaC or WP_012361230.1 | -
ALDD2y: Aldehyde dehydrogenase (acetaldehyde, NADP) | Acetaldehyde + H2O + Nicotinamide adenine dinucleotide phosphate → Acetate + 2 H+ + Nicotinamide adenine dinucleotide phosphate - reduced | cytosol | 1.2.1.5 | exaC | -
FAO4: Fatty acid oxidation (Butanoyl-CoA ) | Butanoyl-CoA + Flavin adenine dinucleotide oxidized + H2O + Nicotinamide adenine dinucleotide → Acetoacetyl-CoA + Flavin adenine dinucleotide reduced + H+ + Nicotinamide adenine dinucleotide - reduced | cytosol | - | - | -
GLYK: Glycerol kinase | ATP + Glycerol → ADP + Glycerol 3-phosphate + H+ | cytosol | 2.7.1.30 | glpK | -
GNK: Gluconokinase | ATP + D-Gluconate → 6-Phospho-D-gluconate + ADP + H+ | cytosol | 2.7.1.12 | CKV82_RS05300 | -
HPYRRx: Hydroxypyruvate reductase (NADH) | H+ + Hydroxypyruvate + Nicotinamide adenine dinucleotide - reduced → (R)-Glycerate + Nicotinamide adenine dinucleotide | cytosol | 1.1.1.81 | CKV82_RS06255 or CKV82_RS06260 | -
HPYRRy: Hydroxypyruvate reductase (NADPH) | H+ + Hydroxypyruvate + Nicotinamide adenine dinucleotide phosphate - reduced → (R)-Glycerate + Nicotinamide adenine dinucleotide phosphate | cytosol | 1.1.1.81 | CKV82_RS06255 or CKV82_RS06260 | -
LCADi: Lactaldehyde dehydrogenase | H2O + L-Lactaldehyde + Nicotinamide adenine dinucleotide → 2 H+ + L-Lactate + Nicotinamide adenine dinucleotide - reduced | cytosol | 1.2.1.22 | exaC | -
LCARS: Lacaldehyde reductase (S-propane-1,2-diol forming) | H+ + L-Lactaldehyde + Nicotinamide adenine dinucleotide - reduced ⇌ (S)-Propane-1,2-diol + Nicotinamide adenine dinucleotide | cytosol | 1.1.1.77 | WP_012361230.1 | -
MALDDH: Malate decarboxylating oxidoreductase (decarboxylating) | D-Malate + Nicotinamide adenine dinucleotide → CO2 + Nicotinamide adenine dinucleotide - reduced + Pyruvate | cytosol | 1.1.1.83 | CKV82_RS02885 | -
MLTP3: Maltodextrin phosphorylase (maltoheptaose) | Maltoheptaose + Phosphate ⇌ D-Glucose 1-phosphate + Maltohexaose | cytosol | 2.4.1.1 | - | -
MLTP1: Maltodextrin phosphorylase (maltopentaose) | Maltopentaose + Phosphate ⇌ D-Glucose 1-phosphate + Maltotetraose | cytosol | 2.4.1.1 | - | -
MLTP2: Maltodextrin phosphorylase (maltohexaose) | Maltohexaose + Phosphate ⇌ D-Glucose 1-phosphate + Maltopentaose | cytosol | 2.4.1.1 | - | -
UGLT: UDPglucose--hexose-1-phosphate uridylyltransferase | Alpha-D-Galactose 1-phosphate + UDPglucose ⇌ D-Glucose 1-phosphate + UDPgalactose | cytosol | 2.7.7.12 | - | -
UDPG4E: UDPglucose 4-epimerase | UDPglucose ⇌ UDPgalactose | cytosol | 5.1.3.2 | WP_012360141.1 | -
MLTG2: Maltodextrin glucosidase (maltotetraose) | H2O + Maltotetraose → D-Glucose + Maltotriose | cytosol | - | - | -
MLTG1: Maltodextrin glucosidase (maltotriose) | H2O + Maltotriose → D-Glucose + Maltose | cytosol | 3.2.1.20 | - | -
MTI: Maltose trehalose isomerase | Trehalose ⇌ Maltose | cytosol | 5.4.99.16 | - | -
PGLYCP: Phosphoglycolate phosphatase | 2-Phosphoglycolate + H2O → Glycolate + Phosphate | cytosol | 3.1.3.18 | CKV82_RS03670 | -
PMANM: Phosphomannomutase | D-Mannose 1-phosphate ⇌ D-Mannose 6-phosphate | cytosol | 5.4.2.8 | glmM or WP_012359693.1 or CKV82_RS09820 | -
MN6PP: Mannose 6-phosphate phosphatase | H2O + D-Mannose 6-phosphate → D-Mannose + Phosphate | cytosol | - | CKV82_RS02665 | -
HEX4: Hexokinase (D-mannose:ATP) | ATP + D-Mannose → ADP + H+ + D-Mannose 6-phosphate | cytosol | 2.7.1.7 | - | -
TRE6PS: Alpha,alpha-trehalose-phosphate synthase (UDP-forming) | D-Glucose 6-phosphate + UDPglucose → H+ + Alpha,alpha'-Trehalose 6-phosphate + UDP | cytosol | 2.4.1.15 | CKV82_RS05560 | -
TRE6PP: Trehalose-phosphatase | H2O + Alpha,alpha'-Trehalose 6-phosphate → Phosphate + Trehalose | cytosol | 3.1.3.12 | otsB and CKV82_RS08415 | -
URIH: Uridine hydrolase | H2O + Uridine → D-Ribose + Uracil | cytosol | 3.2.2.3 | CKV82_RS07270 | -

Genes: CKV82_RS06680, exaC, WP_012361230.1, CKV82_RS07270, CKV82_RS07265, WP_012359473.1, nagB, glpK, CKV82_RS05300, CKV82_RS06255, CKV82_RS06260, CKV82_RS02885, manA, CKV82_RS02665, CKV82_RS03670, glmM, WP_012359693.1, CKV82_RS09820, CKV82_RS05290, otsB, CKV82_RS08415, CKV82_RS05560, WP_012360141.1